LPS lipid A biosynthesis in Candidatus Entotheonella gemina

Class: Bacterial outer membrane biogenesis. Proteins placed by automatic annotation (unreviewed entries).

Member: UDP-3-O-(3-hydroxymyristoyl)glucosamine N-acyltransferase (EC 2.3.1.191). Genes: lpxD (ETSY2_03870, W4MEP5)
  a UDP-3-O-[(3R)-3-hydroxyacyl]-alpha-D-glucosamine + a (3R)-hydroxyacyl-[ACP] = a UDP-2-N,3-O-bis[(3R)-3-hydroxyacyl]-alpha-D-glucosamine + holo-[ACP] + H(+) [RHEA:53836]
Member: lipid-A-disaccharide synthase (EC 2.4.1.182). Genes: lpxB (ETSY2_03895, W4MEQ2)
  a lipid X + a UDP-2-N,3-O-bis[(3R)-3-hydroxyacyl]-alpha-D-glucosamine = a lipid A disaccharide + UDP + H(+) [RHEA:67828]
